EMBL GEMs Nitrosococcus watsonii C 113: Glycine and Serine Metabolism
Organism: Nitrosococcus watsonii C 113
7 reactions and 8 genes.
The model file names no subsystems; reactions are grouped by the subsystem or pathway that their identifiers have in BiGG, VMH, KEGG or MetaCyc, so a group may be only a fragment of its pathway.

- 3-Phospho-D-glycerate + Nicotinamide adenine dinucleotide -> 3-Phosphohydroxypyruvate + H+ + Nicotinamide adenine dinucleotide - reduced in the cytosol. Phosphoglycerate dehydrogenase (EC 1.1.1.95), encoded by WP_013219258.1.
- 3-Phosphohydroxypyruvate + L-Glutamate -> 2-Oxoglutarate + O-Phospho-L-serine in the cytosol. Phosphoserine transaminase (EC 2.6.1.52), encoded by WP_013219257.1.
- H2O + O-Phospho-L-serine -> Phosphate + L-Serine in the cytosol. Phosphoserine phosphatase (L-serine) (EC 3.1.3.3), encoded by WP_013219691.1 or WP_041350901.1.
- L-Serine + 5,6,7,8-Tetrahydrofolate <-> Glycine + H2O + 5,10-Methylenetetrahydrofolate in the cytosol. Glycine hydroxymethyltransferase, reversible (EC 2.1.2.1), encoded by WP_013220109.1.
- Acetyl-CoA + Glycine <-> L-2-Amino-3-oxobutanoate + Coenzyme A in the cytosol. Glycine C-acetyltransferase (EC 2.3.1.37), encoded by WP_013219404.1.
- L-Serine -> Ammonium + Pyruvate in the cytosol. L-serine deaminase (EC 4.3.1.19), encoded by WP_013219525.1.
- H2O + O2 + Sarcosine -> Formaldehyde + Glycine + Hydrogen peroxide in the cytosol. Sarcosine oxidase (EC 1.5.3.1), encoded by WP_013221023.1.